# Phytohormone action > signalling peptides > CRP (cysteine-rich-peptide) category > GASA/GAST-peptide activity

Organism: Lotus japonicus
Source: MapMan bin assignment (MapMan store resource 543)

Phytohormone action > signalling peptides > CRP (cysteine-rich-peptide) category > GASA/GAST-peptide activity > GASA-precursor polypeptide (14):
lotjagi1g1v0668500, lotjagi1g1v0502700, lotjagi5g1v0279800_lc, lotjagi1g1v0359600_lc, lotjagi5g1v0005800, lotjagi2g1v0250700, lotjagi1g1v0429000, lotjagi1g1v0123000_lc, lotjagi5g1v0005900, lotjagi5g1v0325200, lotjagi4g1v0127600, lotjagi4g1v0238000, lotjagi2g1v0259600, lotjagi1g1v0219700

Identifier: 11.10.2.1
Parent bin: Phytohormone action > signalling peptides > CRP (cysteine-rich-peptide) category
Child terms with annotated genes: Phytohormone action > signalling peptides > CRP (cysteine-rich-peptide) category > GASA/GAST-peptide activity > GASA-precursor polypeptide (14)
